Lipoprotein biosynthesis (diacylglyceryl transfer) in Phreatobacter oligotrophus

Class: Protein modification. Proteins placed by automatic annotation (unreviewed entries).

Member: phosphatidylglycerol--prolipoprotein diacylglyceryl transferase (EC 2.5.1.145). Genes: lgt (C8P69_101744, A0A2T4ZJA3)
  L-cysteinyl-[prolipoprotein] + a 1,2-diacyl-sn-glycero-3-phospho-(1'-sn-glycerol) = an S-1,2-diacyl-sn-glyceryl-L-cysteinyl-[prolipoprotein] + sn-glycerol 1-phosphate + H(+) [RHEA:56712]
